Thiamine diphosphate biosynthesis in Quisquiliibacterium transsilvanicum

Class: Cofactor biosynthesis. Proteins placed by automatic annotation (unreviewed entries).

Sub-pathway: thiamine diphosphate from thiamine phosphate
Step 1 of 1: thiamine-phosphate kinase (EC 2.7.4.16). Genes: thiL (HNQ70_003475, A0A7W8MAK4)
  thiamine phosphate + ATP = thiamine diphosphate + ADP [RHEA:15913]
